Regulon: Araha.17874s0001 targets
Species: Arabidopsis halleri
Database: PlantRegMap
Method: promoter scan with the factor's binding motif, no further support

Genes with the motif in their promoter (582):
Araha.0009s0005, Araha.0009s0006, Araha.0018s0029, Araha.0027s0002, Araha.0027s0003, Araha.0049s0014, Araha.0091s0013, Araha.0091s0019, Araha.0118s0010, Araha.0303s0017, Araha.0330s0008, Araha.0368s0013, Araha.0374s0005, Araha.0386s0002, Araha.0407s0003, Araha.0408s0005, Araha.0482s0006, Araha.0525s0005, Araha.0550s0018, Araha.0550s0024, Araha.0632s0013, Araha.0632s0019, Araha.0632s0031, Araha.0650s0017, Araha.0665s0005,
Araha.0863s0012, Araha.0881s0011, Araha.0889s0003, Araha.0897s0009, Araha.10004s0001, Araha.10037s0004, Araha.10043s0002, Araha.10135s0007, Araha.10136s0005, Araha.10191s0008, Araha.10219s0002, Araha.10219s0010, Araha.10220s0002, Araha.10220s0003, Araha.10230s0008, Araha.10230s0010, Araha.10424s0001, Araha.10461s0001, Araha.10590s0007, Araha.10683s0005, Araha.10766s0004, Araha.10780s0001, Araha.10781s0003, Araha.10789s0010, Araha.1084s0014,
Araha.1089s0003, Araha.11010s0006, Araha.11010s0007, Araha.11074s0001, Araha.11090s0001, Araha.11201s0003, Araha.11355s0002, Araha.11372s0002, Araha.1138s0006, Araha.11408s0002, Araha.1140s0001, Araha.1145s0003, Araha.1145s0004, Araha.11492s0002, Araha.11516s0004, Araha.1153s0002, Araha.11630s0014, Araha.1164s0002, Araha.11756s0202, Araha.11756s0359, Araha.11756s0408, Araha.11828s0001, Araha.11917s0007, Araha.12103s0005, Araha.12204s0005,
Araha.12216s0004, Araha.12291s0006, Araha.12428s0011, Araha.12544s0002, Araha.12544s0003, Araha.12544s0005, Araha.12571s0001, Araha.12605s0002, Araha.12605s0008, Araha.12619s0006, Araha.1261s0008, Araha.12632s0001, Araha.12666s0016, Araha.12666s0017, Araha.12666s0020, Araha.12691s0002, Araha.12691s0004, Araha.12732s0016, Araha.12776s0004, Araha.12798s0019, Araha.12798s0020, Araha.12970s0004, Araha.12970s0007, Araha.12988s0014, Araha.1304s0009,
Araha.1304s0010, Araha.13094s0002, Araha.13195s0002, Araha.13195s0003, Araha.13230s0004, Araha.13266s0007, Araha.13319s0001, Araha.13466s0001, Araha.13525s0010, Araha.13610s0001, Araha.13651s0009, Araha.13696s0005, Araha.1373s0002, Araha.1373s0013, Araha.13863s0001, Araha.13863s0003, Araha.1388s0003, Araha.13948s0003, Araha.13979s0001, Araha.1407s0021, Araha.1407s0032, Araha.1408s0001, Araha.14155s0002, Araha.1421s0006, Araha.14221s0001,
Araha.14227s0011, Araha.14292s0001, Araha.1435s0006, Araha.14366s0007, Araha.14376s0008, Araha.14445s0003, Araha.14499s0007, Araha.14524s0008, Araha.14754s0007, Araha.1483s0005, Araha.14871s0002, Araha.14899s0003, Araha.14911s0003, Araha.1496s0001, Araha.15021s0001, Araha.1505s0003, Araha.15091s0004, Araha.15123s0002, Araha.15175s0001, Araha.15402s0002, Araha.15447s0003, Araha.15540s0002, Araha.15691s0002, Araha.15732s0001, Araha.15739s0001,
Araha.1578s0004, Araha.15831s0002, Araha.15990s0002, Araha.16118s0003, Araha.16118s0004, Araha.16118s0005, Araha.1612s0029, Araha.16313s0004, Araha.1634s0005, Araha.1647s0001, Araha.16574s0001, Araha.1657s0017, Araha.16626s0001, Araha.16626s0002, Araha.16703s0001, Araha.16776s0002, Araha.17083s0005, Araha.1735s0002, Araha.17376s0002, Araha.17390s0005, Araha.17461s0007, Araha.17470s0003, Araha.17470s0004, Araha.17735s0001, Araha.17785s0001,
Araha.1786s0013, Araha.18038s0004, Araha.18075s0006, Araha.18284s0001, Araha.18319s0003, Araha.18361s0001, Araha.18435s0001, Araha.18444s0001, Araha.18459s0001, Araha.18479s0017, Araha.18479s0019, Araha.18658s0003, Araha.18696s0007, Araha.18829s0001, Araha.18939s0003, Araha.1895s0001, Araha.18960s0001, Araha.19066s0002, Araha.1906s0011, Araha.1918s0003, Araha.19274s0002, Araha.19506s0001, Araha.19679s0001, Araha.20073s0007, Araha.2017s0005,
Araha.20181s0001, Araha.20296s0001, Araha.20565s0005, Araha.20800s0005, Araha.2084s0007, Araha.20917s0002, Araha.2112s0002, Araha.2112s0003, Araha.2112s0004, Araha.21152s0004, Araha.21305s0009, Araha.21581s0002, Araha.2161s0003, Araha.21693s0003, Araha.21828s0001, Araha.21828s0005, Araha.22000s0004, Araha.2211s0003, Araha.22287s0007, Araha.22310s0001, Araha.22349s0002, Araha.22422s0001, Araha.2250s0002, Araha.22749s0003, Araha.2296s0008,
Araha.2296s0014, Araha.2296s0015, Araha.23164s0005, Araha.23164s0006, Araha.23250s0002, Araha.23344s0001, Araha.23368s0008, Araha.23444s0005, Araha.23444s0006, Araha.23444s0007, Araha.23599s0006, Araha.2389s0020, Araha.24043s0001, Araha.24127s0009, Araha.24293s0001, Araha.24378s0004, Araha.2449s0004, Araha.2449s0014, Araha.24682s0003, Araha.24867s0019, Araha.24948s0002, Araha.2504s0013, Araha.25131s0001, Araha.2521s0002, Araha.2521s0009,
Araha.25362s0001, Araha.2541s0012, Araha.2541s0013, Araha.25485s0003, Araha.2549s0008, Araha.25676s0014, Araha.25759s0001, Araha.2584s0009, Araha.2584s0014, Araha.25874s0008, Araha.2597s0018, Araha.25996s0001, Araha.26183s0001, Araha.26186s0005, Araha.2637s0023, Araha.2660s0010, Araha.2687s0006, Araha.2699s0015, Araha.2716s0005, Araha.2717s0007, Araha.27186s0001, Araha.27194s0003, Araha.27426s0002, Araha.2756s0003, Araha.27578s0001,
Araha.27704s0001, Araha.2773s0009, Araha.27788s0005, Araha.2792s0002, Araha.27966s0001, Araha.27996s0004, Araha.27996s0005, Araha.2816s0005, Araha.28176s0001, Araha.2822s0003, Araha.28457s0002, Araha.2866s0002, Araha.2866s0010, Araha.28706s0003, Araha.28819s0002, Araha.29100s0003, Araha.29128s0005, Araha.29284s0003, Araha.29413s0011, Araha.29452s0002, Araha.30022s0003, Araha.3018s0002, Araha.3034s0004, Araha.3034s0028, Araha.30351s0003,
Araha.30517s0001, Araha.3067s0005, Araha.30680s0001, Araha.30828s0011, Araha.30867s0004, Araha.3093s0025, Araha.3093s0026, Araha.3105s0032, Araha.3105s0047, Araha.31136s0005, Araha.31166s0001, Araha.3134s0005, Araha.31350s0005, Araha.31413s0001, Araha.3147s0009, Araha.31626s0001, Araha.31765s0001, Araha.3179s0010, Araha.3199s0021, Araha.3199s0022, Araha.3205s0031, Araha.3226s0002, Araha.3282s0005, Araha.3282s0008, Araha.3282s0009,
Araha.3284s0008, Araha.3284s0012, Araha.3284s0031, Araha.3287s0016, Araha.3287s0017, Araha.33151s0001, Araha.33219s0001, Araha.3331s0004, Araha.3353s0007, Araha.33597s0001, Araha.33728s0002, Araha.3405s0003, Araha.3417s0004, Araha.34230s0006, Araha.3425s0002, Araha.34499s0001, Araha.3451s0014, Araha.34620s0001, Araha.34695s0003, Araha.3495s0011, Araha.3499s0005, Araha.35193s0002, Araha.35362s0002, Araha.35580s0002, Araha.35918s0001,
Araha.3595s0002, Araha.35975s0002, Araha.35975s0004, Araha.36079s0003, Araha.36297s0002, Araha.37122s0001, Araha.37462s0001, Araha.37560s0005, Araha.3761s0007, Araha.3772s0001, Araha.37877s0001, Araha.3806s0001, Araha.3806s0004, Araha.3811s0002, Araha.38299s0002, Araha.3842s0004, Araha.3842s0005, Araha.3845s0006, Araha.38516s0001, Araha.38521s0002, Araha.38521s0003, Araha.38650s0002, Araha.38650s0008, Araha.3868s0013, Araha.39200s0006,
Araha.3931s0004, Araha.40054s0003, Araha.4027s0008, Araha.40396s0003, Araha.4041s0001, Araha.40655s0001, Araha.4092s0008, Araha.40978s0001, Araha.41031s0001, Araha.41179s0003, Araha.4168s0006, Araha.4168s0007, Araha.4168s0013, Araha.41812s0006, Araha.4197s0021, Araha.42136s0004, Araha.4221s0001, Araha.4229s0005, Araha.4229s0008, Araha.4235s0003, Araha.4235s0017, Araha.4249s0013, Araha.4249s0018, Araha.42531s0001, Araha.4260s0002,
Araha.43227s0003, Araha.4353s0017, Araha.43826s0001, Araha.43826s0002, Araha.43842s0001, Araha.43982s0002, Araha.4414s0002, Araha.4414s0003, Araha.4425s0025, Araha.4425s0026, Araha.4425s0028, Araha.4508s0001, Araha.4532s0002, Araha.4538s0001, Araha.45412s0002, Araha.45621s0001, Araha.45696s0001, Araha.46068s0001, Araha.46613s0001, Araha.4685s0005, Araha.47042s0002, Araha.4706s0028, Araha.4706s0029, Araha.4737s0005, Araha.4747s0010,
Araha.4747s0016, Araha.4765s0004, Araha.47829s0001, Araha.47979s0001, Araha.4802s0004, Araha.48111s0001, Araha.4830s0002, Araha.48377s0001, Araha.4866s0001, Araha.4917s0002, Araha.5004s0008, Araha.5007s0006, Araha.5007s0007, Araha.50558s0001, Araha.50740s0001, Araha.50900s0001, Araha.5131s0009, Araha.51484s0001, Araha.5150s0002, Araha.5150s0008, Araha.5184s0005, Araha.52381s0001, Araha.52433s0002, Araha.5365s0006, Araha.5366s0017,
Araha.54754s0001, Araha.5509s0005, Araha.5509s0006, Araha.55677s0001, Araha.55974s0001, Araha.5597s0010, Araha.5599s0005, Araha.5599s0006, Araha.5644s0004, Araha.56889s0001, Araha.5702s0001, Araha.5715s0013, Araha.57301s0001, Araha.5785s0005, Araha.5789s0004, Araha.5821s0010, Araha.5855s0002, Araha.5856s0002, Araha.5857s0001, Araha.5865s0003, Araha.5892s0003, Araha.5900s0002, Araha.60079s0002, Araha.6040s0005, Araha.6061s0004,
Araha.60889s0003, Araha.61402s0002, Araha.61506s0001, Araha.61646s0001, Araha.6174s0018, Araha.6174s0021, Araha.6174s0028, Araha.62396s0001, Araha.62780s0001, Araha.6308s0004, Araha.6310s0007, Araha.6317s0001, Araha.6394s0006, Araha.6396s0001, Araha.6396s0004, Araha.6410s0001, Araha.6551s0005, Araha.6604s0011, Araha.6605s0001, Araha.6605s0007, Araha.6616s0004, Araha.6629s0004, Araha.66739s0003, Araha.6699s0016, Araha.6699s0017,
Araha.6699s0018, Araha.67126s0002, Araha.67286s0001, Araha.6790s0002, Araha.6793s0002, Araha.6793s0003, Araha.6793s0005, Araha.67978s0002, Araha.67978s0003, Araha.6837s0002, Araha.6837s0004, Araha.6872s0010, Araha.6873s0002, Araha.69001s0002, Araha.69001s0004, Araha.6915s0005, Araha.6928s0004, Araha.69492s0001, Araha.7025s0004, Araha.7109s0005, Araha.7109s0010, Araha.7189s0002, Araha.7212s0002, Araha.7226s0004, Araha.72336s0001,
Araha.72494s0001, Araha.7283s0013, Araha.7395s0007, Araha.7517s0009, Araha.7538s0004, Araha.7538s0005, Araha.7562s0014, Araha.7578s0004, Araha.7622s0001, Araha.7683s0002, Araha.7743s0006, Araha.7834s0008, Araha.7834s0015, Araha.7837s0004, Araha.7837s0008, Araha.7837s0022, Araha.7955s0007, Araha.8008s0003, Araha.8052s0002, Araha.8060s0003, Araha.8073s0001, Araha.8175s0014, Araha.8200s0005, Araha.8311s0002, Araha.8337s0001,
Araha.8367s0003, Araha.8367s0007, Araha.8413s0004, Araha.8488s0008, Araha.8600s0007, Araha.8636s0002, Araha.8636s0003, Araha.8674s0005, Araha.8755s0011, Araha.8789s0003, Araha.8818s0003, Araha.8818s0004, Araha.8818s0007, Araha.8830s0005, Araha.8832s0002, Araha.8907s0002, Araha.8967s0001, Araha.9006s0002, Araha.9089s0008, Araha.9118s0006, Araha.9140s0003, Araha.9140s0004, Araha.9181s0001, Araha.9271s0003, Araha.9346s0001,
Araha.9474s0006, Araha.9544s0003, Araha.9614s0006, Araha.9764s0005, Araha.9764s0006, Araha.9823s0001, Araha.9925s0007
